Tetrahydrofolate biosynthesis in Caballeronia glebae

Class: Cofactor biosynthesis. Proteins placed by automatic annotation (unreviewed entries).

Sub-pathway: 7,8-dihydrofolate from 2-amino-4-hydroxy-6-hydroxymethyl-7,8-dihydropteridine diphosphate and 4-aminobenzoate
Step 2 of 2: tetrahydrofolate synthase (EC 6.3.2.17); dihydrofolate synthase (EC 6.3.2.12). Genes: AWB82_04848 (A0A158C102)
  (6S)-5,6,7,8-tetrahydrofolyl-(gamma-L-Glu)(n) + L-glutamate + ATP = (6S)-5,6,7,8-tetrahydrofolyl-(gamma-L-Glu)(n+1) + ADP + phosphate + H(+) [RHEA:10580]
  7,8-dihydropteroate + L-glutamate + ATP = 7,8-dihydrofolate + ADP + phosphate + H(+) [RHEA:23584]
  10-formyltetrahydrofolyl-(gamma-L-Glu)(n) + L-glutamate + ATP = 10-formyltetrahydrofolyl-(gamma-L-Glu)(n+1) + ADP + phosphate + H(+) [RHEA:51904]
  (6R)-5,10-methylenetetrahydrofolyl-(gamma-L-Glu)(n) + L-glutamate + ATP = (6R)-5,10-methylenetetrahydrofolyl-(gamma-L-Glu)(n+1) + ADP + phosphate + H(+) [RHEA:51912]

Sub-pathway: 5,6,7,8-tetrahydrofolate from 7,8-dihydrofolate
Step 1 of 1: dihydrofolate reductase (EC 1.5.1.3). Genes: AWB82_01150 (A0A157ZTN9)
  (6S)-5,6,7,8-tetrahydrofolate + NADP(+) = 7,8-dihydrofolate + NADPH + H(+) [RHEA:15009]

Not placed at a step:
Other members. Genes: AWB82_00495 (A0A157ZBN4)
